One subsystem of EMBL GEMs Micromonospora inyonensis DSM 46123, a genome-scale metabolic model of Micromonospora inyonensis DSM 46123: 11 reactions and 9 genes.
The model file names no subsystems; reactions are grouped by the subsystem or pathway that their identifiers have in BiGG, VMH, KEGG or MetaCyc, so a group may be only a fragment of its pathway.

- Coenzyme A + H2O → 2 H+ + Pantetheine 4'-phosphate + Adenosine 3',5'-bisphosphate in the cytosol. Acyl Carrier Protein Synthase (EC 3.6.1.-), encoded by WP_091452930.1.
- Chorismate + H+ + IMP + Phosphoenolpyruvate → CO2 + 2 Phosphate + Pyruvate + Futalosine in the cytosol. Futalosine synthase, encoded by WP_091455070.1.
- H2O + Futalosine → Hypoxanthine + De-hypoxanthine futalosine in the cytosol. Futalosine hydrolase (EC 3.2.2.26), no gene assigned.
- 2 S-Adenosyl-L-methionine + 2 Flavodoxin reduced + De-hypoxanthine futalosine → 2 5'-Deoxyadenosine + 2 Flavodoxin semi oxidized + 2 L-Methionine + Cyclic de-hypoxanthine futalosine in the cytosol. Dehypoxanthinylfutalosine cyclase, encoded by WP_091455042.1 or WP_091455094.1.
- Cyclic de-hypoxanthine futalosine → 1,4-Dihydroxy-2-naphthoate + D-Glyceraldehyde in the cytosol. 1,4-dihydroxy-6-naphthoate synthase, encoded by WP_091455547.1.
- 4-Amino-5-hydroxymethyl-2-methylpyrimidine + CTP → 4-Amino-2-methyl-5-phosphomethylpyrimidine + CDP + H+ in the cytosol. Hydroxymethylpyrimidine kinase (CTP), encoded by WP_091451826.1.
- 4-Amino-5-hydroxymethyl-2-methylpyrimidine + UTP → 4-Amino-2-methyl-5-phosphomethylpyrimidine + H+ + UDP in the cytosol. Hydroxymethylpyrimidine kinase (UTP), encoded by WP_091451826.1.
- 4-Amino-5-hydroxymethyl-2-methylpyrimidine + GTP → 4-Amino-2-methyl-5-phosphomethylpyrimidine + GDP + H+ in the cytosol. Hydroxymethylpyrimidine kinase (GTP), encoded by WP_091451826.1.
- D-4'-Phosphopantothenate + CTP + L-Cysteine → N-((R)-4-Phosphopantothenoyl)-L-cysteine + CDP + H+ + Phosphate in the cytosol. Phosphopantothenate-cysteine ligase (EC 6.3.2.5), encoded by WP_091462736.1.
- 2 S-Adenosyl-L-methionine + Coproporphyrinogen III + 2 Nicotinamide adenine dinucleotide phosphate - reduced + 2 Ferredoxin (oxidized form 4:2) → 2 CO2 + 2 5'-Deoxyadenosine + 2 H+ + 2 L-Methionine + 2 Nicotinamide adenine dinucleotide phosphate + Protoporphyrinogen IX + 2 Ferredoxin (reduced form 4:2) in the cytosol. Oxygen Independent coproporphyrinogen-III oxidase, encoded by WP_091461221.1.
- 2-C-methyl-D-erythritol 2,4-cyclodiphosphate + H+ + Ferredoxin (reduced form 4:2) → 1-hydroxy-2-methyl-2-(E)-butenyl 4-diphosphate + H2O + Ferredoxin (oxidized form 4:2) in the cytosol. 2C-methyl-D-erythritol 2,4 cyclodiphosphate dehydratase, encoded by WP_091463249.1.

Genes: WP_091452930.1, WP_091461221.1, WP_091455547.1, WP_091455042.1, WP_091455094.1, WP_091455070.1, WP_091451826.1, WP_091463249.1, WP_091462736.1

Subsystem: Vitamins and Cofactor Biosynthesis